Clusters of the STRING functional association network
Organism: Microdochium bolleyi

Eukaryotic translation initiation factor 2B complex: A0A136IMB1 (Translation initiation factor-like protein eif-2b subunit alpha); A0A136IZE0 (eIF4-gamma/eIF5/eIF2-epsilon); A0A136J1E2 (Uncharacterized protein); A0A136J7S4 (Uncharacterized protein); A0A136JGS4 (Nucleotide-diphospho-sugar transferase)
Mixed, incl. Alkaline phosphatase activity, and Suppression of apoptosis: A0A136IRE4 (Protein tyrosine phosphatase); A0A136IS18 (Low molecular weight phosphotyrosine protein); A0A136ITW6 (Phosphoglycolate phosphatase); A0A136IUY5 (Uncharacterized protein); A0A136IV87 (Alkaline phosphatase); A0A136IVC4 (Uncharacterized protein); A0A136IW46 (Alkaline phosphatase); A0A136IX87 (Uncharacterized protein); A0A136J0I3 (Uncharacterized protein); A0A136J483 (Uncharacterized protein); A0A136J547 (Alkaline phosphatase); A0A136J5J9 (Aspartic peptidase domain-containing protein); A0A136J9J2 (Uncharacterized protein); A0A136JAL0 (Metallo-dependent phosphatase-like protein); A0A136JDH7 (Nudix hydrolase domain-containing protein)
Feruloyl esterase activity, and Monobactam biosynthesis: A0A136IIA9 (Major facilitator superfamily domain-containing protein); A0A136IU39 (Major facilitator superfamily domain-containing protein); A0A136IVK8 (Pantothenate transporter liz1); A0A136J5K3 (Major facilitator superfamily domain-containing protein); A0A136J923 (Alternative sulfate transporter); A0A136JCJ8 (Major facilitator superfamily domain-containing protein)
Thiamine metabolism, and Suppression of apoptosis: A0A136IRE4 (Protein tyrosine phosphatase); A0A136IS18 (Low molecular weight phosphotyrosine protein); A0A136ITW6 (Phosphoglycolate phosphatase); A0A136IUY5 (Uncharacterized protein); A0A136IV87 (Alkaline phosphatase); A0A136IVC4 (Uncharacterized protein); A0A136J0I3 (Uncharacterized protein); A0A136J547 (Alkaline phosphatase); A0A136J5J9 (Aspartic peptidase domain-containing protein); A0A136JDH7 (Nudix hydrolase domain-containing protein)
Alkaline phosphatase homologues, and Thiamine metabolic process: A0A136IRE4 (Protein tyrosine phosphatase); A0A136IUY5 (Uncharacterized protein); A0A136IV87 (Alkaline phosphatase); A0A136J547 (Alkaline phosphatase); A0A136JDH7 (Nudix hydrolase domain-containing protein)
Mixed, incl. GH15-like domain, and Ppx/GppA phosphatase: A0A136J438 (Ppx/GppA phosphatase family-domain-containing protein); A0A136J977 (Inner membrane transporter yfaV); A0A136JEB4 (Six-hairpin glycosidase-like protein); A0A136JFC8 (Uncharacterized protein); A0A136JFS5 (Tr-type G domain-containing protein)
Gti1/Pac2 family, and Antimicrobial peptides: A0A136ILL0 (Uncharacterized protein); A0A136IZH2 (Gti1/Pac2 family-domain-containing protein); A0A136J5Y2 (Uncharacterized protein); A0A136JB10 (C2H2-type domain-containing protein); A0A136JBY9 (Gti1/Pac2 family-domain-containing protein)
Flavin-binding monooxygenase-like, and Monobactam biosynthesis: A0A136IL71 (Vitamin H transporter); A0A136J330 (MFS general substrate transporter); A0A136JCT4 (Pantothenate transporter liz1); A0A136JH33 (Pantothenate transporter liz1); A0A136JH38 (Uncharacterized protein)
Mixed, incl. Multicopper oxidase, and Iron ion transport: A0A136IJA8 (FAD-binding FR-type domain-containing protein); A0A136IK89 (Uncharacterized protein); A0A136IM03 (Ferric reductase like transmembrane component-domain-containing protei); A0A136IM35 (Iron permease FTR1/Fip1/EfeU); A0A136IMC3 (Cupredoxin); A0A136IMK3 (Cupredoxin); A0A136IMN7 (Cytochrome b-245 heavy chain subunit beta); A0A136IMT4 (Protein arginine methyltransferase NDUFAF7); A0A136INN0 (Cupredoxin); A0A136INP4 (Lipoxygenase 1); A0A136INV8 (Putative iron transferase); A0A136INW4 (Ferroxidase); A0A136IPS2 (Uncharacterized protein); A0A136IQF2 (Uncharacterized protein); A0A136IR29 (Ferric oxidoreductase domain-containing protein); A0A136ISA9 (Feebly protein); A0A136ITC7 (SH3 domain-containing protein); A0A136IUD9 (WD40-repeat-containing domain protein); A0A136IVM6 (Uncharacterized protein); A0A136IWJ1 (t-SNARE coiled-coil homology domain-containing protein); A0A136IWQ4 (Ferric reductase NAD binding domain-domain-containing protein); A0A136IXW0 (Ferric reductase like transmembrane component-domain-containing protei); A0A136IY81 (Putative prostaglandin G/H synthase 2/cyclooxygenase 2, pgh2/cox2); A0A136IZS0 (Multicopper oxidase-domain-containing protein); A0A136J059 (Multicopper oxidase-domain-containing protein); A0A136J1I8 (AhpC/TSA antioxidant enzyme-domain-containing protein); A0A136J2F4 (Pex12 amino terminal region-domain-containing protein); A0A136J2P1 (Uncharacterized protein); A0A136J3E2 (Glyco_hydro_79C domain-containing protein); A0A136J3Z1 (Multicopper oxidase-domain-containing protein); A0A136J4S9 (Solute carrier family 40 protein); A0A136J4W2 (Uncharacterized protein); A0A136J5G8 (Multicopper oxidase-domain-containing protein); A0A136J5H9 (CFEM domain-containing protein); A0A136J673 (Alpha/Beta hydrolase protein); A0A136J6F5 (Ferric reductase transmembrane component 5); A0A136J921 (Multicopper oxidase-domain-containing protein); A0A136J988 (Phenol oxidase A); A0A136JAG9 (Uncharacterized protein); A0A136JB02 (NADPH oxidase regulator); A0A136JBT2 (Ferric reductase like transmembrane component-domain-containing protei); A0A136JCI8 (Cupredoxin); A0A136JCK0 (FAD-binding FR-type domain-containing protein); A0A136JCK8 (Uncharacterized protein); A0A136JCL5 (L-ascorbate oxidase); A0A136JD72 (FAD-binding FR-type domain-containing protein); A0A136JD75 (Heme peroxidase); A0A136JD99 (Uncharacterized protein); A0A136JDD7 (Glycoside hydrolase); A0A136JDY4 (Peroxidase); A0A136JE09 (SH3 domain-containing protein); A0A136JFY7 (Metalloprotease); A0A136JGT2 (Heme peroxidase); A0A136JHY7 (Peroxidase); A0A136JJC3 (Cupredoxin); A0A136JJF0 (Laccase-1); A0A136JK92 (Putative laccase-2); A0A136JKH2 (FAD-binding FR-type domain-containing protein); A0A136JKI8 (DUF218 domain-domain-containing protein)
Mixed, incl. Multicopper oxidase, and Haem peroxidase superfamily: A0A136IM35 (Iron permease FTR1/Fip1/EfeU); A0A136IMC3 (Cupredoxin); A0A136IMK3 (Cupredoxin); A0A136IMT4 (Protein arginine methyltransferase NDUFAF7); A0A136INN0 (Cupredoxin); A0A136INP4 (Lipoxygenase 1); A0A136INV8 (Putative iron transferase); A0A136INW4 (Ferroxidase); A0A136IQF2 (Uncharacterized protein); A0A136ISA9 (Feebly protein); A0A136IUD9 (WD40-repeat-containing domain protein); A0A136IY81 (Putative prostaglandin G/H synthase 2/cyclooxygenase 2, pgh2/cox2); A0A136IZS0 (Multicopper oxidase-domain-containing protein); A0A136J059 (Multicopper oxidase-domain-containing protein); A0A136J1I8 (AhpC/TSA antioxidant enzyme-domain-containing protein); A0A136J2F4 (Pex12 amino terminal region-domain-containing protein); A0A136J2P1 (Uncharacterized protein); A0A136J3E2 (Glyco_hydro_79C domain-containing protein); A0A136J3Z1 (Multicopper oxidase-domain-containing protein); A0A136J4S9 (Solute carrier family 40 protein); A0A136J4W2 (Uncharacterized protein); A0A136J5G8 (Multicopper oxidase-domain-containing protein); A0A136J5H9 (CFEM domain-containing protein); A0A136J673 (Alpha/Beta hydrolase protein); A0A136J921 (Multicopper oxidase-domain-containing protein); A0A136J988 (Phenol oxidase A); A0A136JCI8 (Cupredoxin); A0A136JCL5 (L-ascorbate oxidase); A0A136JD72 (FAD-binding FR-type domain-containing protein); A0A136JD75 (Heme peroxidase); A0A136JD99 (Uncharacterized protein); A0A136JDD7 (Glycoside hydrolase); A0A136JDY4 (Peroxidase); A0A136JFY7 (Metalloprotease); A0A136JGT2 (Heme peroxidase); A0A136JHY7 (Peroxidase); A0A136JJC3 (Cupredoxin); A0A136JJF0 (Laccase-1); A0A136JK92 (Putative laccase-2)
Multicopper oxidase, and Iron ion transmembrane transport: A0A136IM35 (Iron permease FTR1/Fip1/EfeU); A0A136IMC3 (Cupredoxin); A0A136IMK3 (Cupredoxin); A0A136IMT4 (Protein arginine methyltransferase NDUFAF7); A0A136INN0 (Cupredoxin); A0A136INP4 (Lipoxygenase 1); A0A136INV8 (Putative iron transferase); A0A136INW4 (Ferroxidase); A0A136IQF2 (Uncharacterized protein); A0A136ISA9 (Feebly protein); A0A136IUD9 (WD40-repeat-containing domain protein); A0A136IY81 (Putative prostaglandin G/H synthase 2/cyclooxygenase 2, pgh2/cox2); A0A136IZS0 (Multicopper oxidase-domain-containing protein); A0A136J059 (Multicopper oxidase-domain-containing protein); A0A136J1I8 (AhpC/TSA antioxidant enzyme-domain-containing protein); A0A136J3E2 (Glyco_hydro_79C domain-containing protein); A0A136J3Z1 (Multicopper oxidase-domain-containing protein); A0A136J4S9 (Solute carrier family 40 protein); A0A136J4W2 (Uncharacterized protein); A0A136J5G8 (Multicopper oxidase-domain-containing protein); A0A136J5H9 (CFEM domain-containing protein); A0A136J921 (Multicopper oxidase-domain-containing protein); A0A136J988 (Phenol oxidase A); A0A136JCI8 (Cupredoxin); A0A136JCL5 (L-ascorbate oxidase); A0A136JD75 (Heme peroxidase); A0A136JDD7 (Glycoside hydrolase); A0A136JDY4 (Peroxidase); A0A136JFY7 (Metalloprotease); A0A136JGT2 (Heme peroxidase); A0A136JJC3 (Cupredoxin); A0A136JJF0 (Laccase-1); A0A136JK92 (Putative laccase-2)
Multicopper oxidase, and Iron ion transmembrane transport: A0A136IM35 (Iron permease FTR1/Fip1/EfeU); A0A136IMC3 (Cupredoxin); A0A136IMK3 (Cupredoxin); A0A136IMT4 (Protein arginine methyltransferase NDUFAF7); A0A136INV8 (Putative iron transferase); A0A136INW4 (Ferroxidase); A0A136IQF2 (Uncharacterized protein); A0A136IZS0 (Multicopper oxidase-domain-containing protein); A0A136J059 (Multicopper oxidase-domain-containing protein); A0A136J3E2 (Glyco_hydro_79C domain-containing protein); A0A136J3Z1 (Multicopper oxidase-domain-containing protein); A0A136J4S9 (Solute carrier family 40 protein); A0A136J4W2 (Uncharacterized protein); A0A136J5G8 (Multicopper oxidase-domain-containing protein); A0A136J921 (Multicopper oxidase-domain-containing protein); A0A136JCI8 (Cupredoxin); A0A136JCL5 (L-ascorbate oxidase); A0A136JDD7 (Glycoside hydrolase); A0A136JFY7 (Metalloprotease); A0A136JJC3 (Cupredoxin); A0A136JJF0 (Laccase-1); A0A136JK92 (Putative laccase-2)
Multicopper oxidase, and Iron ion transmembrane transport: A0A136IM35 (Iron permease FTR1/Fip1/EfeU); A0A136IMC3 (Cupredoxin); A0A136IMK3 (Cupredoxin); A0A136IMT4 (Protein arginine methyltransferase NDUFAF7); A0A136INV8 (Putative iron transferase); A0A136INW4 (Ferroxidase); A0A136IQF2 (Uncharacterized protein); A0A136IZS0 (Multicopper oxidase-domain-containing protein); A0A136J3E2 (Glyco_hydro_79C domain-containing protein); A0A136J3Z1 (Multicopper oxidase-domain-containing protein); A0A136J4S9 (Solute carrier family 40 protein); A0A136J5G8 (Multicopper oxidase-domain-containing protein); A0A136J921 (Multicopper oxidase-domain-containing protein); A0A136JCL5 (L-ascorbate oxidase); A0A136JJF0 (Laccase-1); A0A136JK92 (Putative laccase-2)
Multicopper oxidase, and Ferroxidase complex: A0A136IM35 (Iron permease FTR1/Fip1/EfeU); A0A136IMK3 (Cupredoxin); A0A136INV8 (Putative iron transferase); A0A136INW4 (Ferroxidase); A0A136IQF2 (Uncharacterized protein); A0A136IZS0 (Multicopper oxidase-domain-containing protein); A0A136J3E2 (Glyco_hydro_79C domain-containing protein); A0A136J3Z1 (Multicopper oxidase-domain-containing protein); A0A136J5G8 (Multicopper oxidase-domain-containing protein); A0A136JCL5 (L-ascorbate oxidase); A0A136JJF0 (Laccase-1)
Ferroxidase complex, and Iron transport multicopper oxidase Fet3-like, the second Cupredoxin domain: A0A136IM35 (Iron permease FTR1/Fip1/EfeU); A0A136IMK3 (Cupredoxin); A0A136INV8 (Putative iron transferase); A0A136INW4 (Ferroxidase); A0A136J3Z1 (Multicopper oxidase-domain-containing protein)
Animal haem peroxidase, and Peroxiredoxin-like 2A/B/C: A0A136INP4 (Lipoxygenase 1); A0A136ISA9 (Feebly protein); A0A136IY81 (Putative prostaglandin G/H synthase 2/cyclooxygenase 2, pgh2/cox2); A0A136J1I8 (AhpC/TSA antioxidant enzyme-domain-containing protein); A0A136JD75 (Heme peroxidase); A0A136JGT2 (Heme peroxidase)
Ferric reductase like transmembrane component, and PB1 domain: A0A136IJA8 (FAD-binding FR-type domain-containing protein); A0A136IK89 (Uncharacterized protein); A0A136IM03 (Ferric reductase like transmembrane component-domain-containing protei); A0A136IMN7 (Cytochrome b-245 heavy chain subunit beta); A0A136IPS2 (Uncharacterized protein); A0A136IR29 (Ferric oxidoreductase domain-containing protein); A0A136ITC7 (SH3 domain-containing protein); A0A136IVM6 (Uncharacterized protein); A0A136IWJ1 (t-SNARE coiled-coil homology domain-containing protein); A0A136IWQ4 (Ferric reductase NAD binding domain-domain-containing protein); A0A136IXW0 (Ferric reductase like transmembrane component-domain-containing protei); A0A136J6F5 (Ferric reductase transmembrane component 5); A0A136JAG9 (Uncharacterized protein); A0A136JB02 (NADPH oxidase regulator); A0A136JBT2 (Ferric reductase like transmembrane component-domain-containing protei); A0A136JE09 (SH3 domain-containing protein); A0A136JKH2 (FAD-binding FR-type domain-containing protein); A0A136JKI8 (DUF218 domain-domain-containing protein)
Ferric reductase like transmembrane component, and PB1 domain: A0A136IMN7 (Cytochrome b-245 heavy chain subunit beta); A0A136IPS2 (Uncharacterized protein); A0A136IR29 (Ferric oxidoreductase domain-containing protein); A0A136ITC7 (SH3 domain-containing protein); A0A136IVM6 (Uncharacterized protein); A0A136IWJ1 (t-SNARE coiled-coil homology domain-containing protein); A0A136IWQ4 (Ferric reductase NAD binding domain-domain-containing protein); A0A136IXW0 (Ferric reductase like transmembrane component-domain-containing protei); A0A136J6F5 (Ferric reductase transmembrane component 5); A0A136JAG9 (Uncharacterized protein); A0A136JB02 (NADPH oxidase regulator); A0A136JE09 (SH3 domain-containing protein)
Ferric reductase NAD binding domain, and SH3 domain: A0A136IPS2 (Uncharacterized protein); A0A136IWQ4 (Ferric reductase NAD binding domain-domain-containing protein); A0A136IXW0 (Ferric reductase like transmembrane component-domain-containing protei); A0A136JAG9 (Uncharacterized protein); A0A136JE09 (SH3 domain-containing protein)
Mixed, incl. Cytochrome b245, heavy chain, and Ornithine transport: A0A136ISV3 (Uncharacterized protein); A0A136J0I8 (Ferric reductase NAD binding domain-domain-containing protein); A0A136J0J1 (Mitochondrial carrier domain-containing protein); A0A136JA30 (Uncharacterized protein); A0A136JA44 (Uncharacterized protein)
VLDLR internalisation and degradation, and Zinc finger, RING-type: A0A136IIZ1 (RING-type domain-containing protein); A0A136ILK8 (Cuticle-degrading protease); A0A136ILL9 (Proteinase T); A0A136INC4 (Uncharacterized protein); A0A136IPD9 (Uncharacterized protein); A0A136IPU4 (PNP_UDP_1 domain-containing protein); A0A136IQN7 (Subtilase); A0A136IQR0 (Uncharacterized protein); A0A136IQY5 (Uncharacterized protein); A0A136IRJ9 (Uncharacterized protein); A0A136ISG8 (Serine protease prots); A0A136IST0 (Mitochondrial dicarboxylate carrier); A0A136ITQ2 (Ricin B-type lectin domain-containing protein); A0A136IU45 (Ricin B lectin domain-containing protein); A0A136IVG9 (Uncharacterized protein); A0A136IX32 (RING-type domain-containing protein); A0A136IY07 (RING-type domain-containing protein); A0A136IY32 (RING-type domain-containing protein); A0A136IY98 (Mitochondrial carrier domain-containing protein); A0A136J0G2 (Ricin B lectin domain-containing protein); A0A136J0H8 (Uncharacterized protein); A0A136J270 (Peptidase S8/S53 domain-containing protein); A0A136J307 (Peptidase_M43 domain-containing protein); A0A136J388 (RING-type domain-containing protein); A0A136J3J5 (SUZ domain-containing protein); A0A136J4A8 (Peptidase S8/S53 domain-containing protein); A0A136J544 (RING-type domain-containing protein); A0A136J5L2 (Uncharacterized protein); A0A136J7Z0 (RING-type domain-containing protein); A0A136JA02 (Tetraspanin); A0A136JAJ0 (Serine protease); A0A136JAW2 (Uncharacterized protein); A0A136JBE9 (Uncharacterized protein); A0A136JCK6 (Peptidase S8/S53 domain-containing protein); A0A136JDQ2 (RING-type domain-containing protein); A0A136JFZ9 (Putative alkaline protease 1); A0A136JGH1 (Alkaline protease); A0A136JGI4 (Subtilisin-like serine protease); A0A136JGJ8 (Uncharacterized protein); A0A136JHD5 (Mitochondrial dicarboxylate carrier); A0A136JIJ5 (RING-type domain-containing protein); A0A136JJE2 (Peptidase S8/S53 domain-containing protein)
VLDLR internalisation and degradation, and Zinc finger, RING-type: A0A136IIZ1 (RING-type domain-containing protein); A0A136ILK8 (Cuticle-degrading protease); A0A136ILL9 (Proteinase T); A0A136IPD9 (Uncharacterized protein); A0A136IPU4 (PNP_UDP_1 domain-containing protein); A0A136IQN7 (Subtilase); A0A136IQR0 (Uncharacterized protein); A0A136IQY5 (Uncharacterized protein); A0A136IRJ9 (Uncharacterized protein); A0A136ITQ2 (Ricin B-type lectin domain-containing protein); A0A136IU45 (Ricin B lectin domain-containing protein); A0A136IX32 (RING-type domain-containing protein); A0A136IY07 (RING-type domain-containing protein); A0A136IY32 (RING-type domain-containing protein); A0A136J0G2 (Ricin B lectin domain-containing protein); A0A136J0H8 (Uncharacterized protein); A0A136J270 (Peptidase S8/S53 domain-containing protein); A0A136J307 (Peptidase_M43 domain-containing protein); A0A136J388 (RING-type domain-containing protein); A0A136J3J5 (SUZ domain-containing protein); A0A136J4A8 (Peptidase S8/S53 domain-containing protein); A0A136J544 (RING-type domain-containing protein); A0A136J5L2 (Uncharacterized protein); A0A136J7Z0 (RING-type domain-containing protein); A0A136JA02 (Tetraspanin); A0A136JAJ0 (Serine protease); A0A136JAW2 (Uncharacterized protein); A0A136JBE9 (Uncharacterized protein); A0A136JCK6 (Peptidase S8/S53 domain-containing protein); A0A136JDQ2 (RING-type domain-containing protein); A0A136JFZ9 (Putative alkaline protease 1); A0A136JGH1 (Alkaline protease); A0A136JGI4 (Subtilisin-like serine protease); A0A136JGJ8 (Uncharacterized protein); A0A136JIJ5 (RING-type domain-containing protein); A0A136JJE2 (Peptidase S8/S53 domain-containing protein)
Proteinase K-like catalytic domain, and Zinc finger, RING-type: A0A136IIZ1 (RING-type domain-containing protein); A0A136ILK8 (Cuticle-degrading protease); A0A136ILL9 (Proteinase T); A0A136IPU4 (PNP_UDP_1 domain-containing protein); A0A136IQN7 (Subtilase); A0A136IRJ9 (Uncharacterized protein); A0A136IX32 (RING-type domain-containing protein); A0A136IY07 (RING-type domain-containing protein); A0A136IY32 (RING-type domain-containing protein); A0A136J0G2 (Ricin B lectin domain-containing protein); A0A136J0H8 (Uncharacterized protein); A0A136J388 (RING-type domain-containing protein); A0A136J544 (RING-type domain-containing protein); A0A136J5L2 (Uncharacterized protein); A0A136J7Z0 (RING-type domain-containing protein); A0A136JAW2 (Uncharacterized protein); A0A136JCK6 (Peptidase S8/S53 domain-containing protein); A0A136JDQ2 (RING-type domain-containing protein); A0A136JFZ9 (Putative alkaline protease 1); A0A136JGH1 (Alkaline protease); A0A136JIJ5 (RING-type domain-containing protein); A0A136JJE2 (Peptidase S8/S53 domain-containing protein)
Proteinase K-like catalytic domain, and Zinc finger, SWIM-type: A0A136ILK8 (Cuticle-degrading protease); A0A136ILL9 (Proteinase T); A0A136IQN7 (Subtilase); A0A136IY07 (RING-type domain-containing protein); A0A136IY32 (RING-type domain-containing protein); A0A136J0H8 (Uncharacterized protein); A0A136J7Z0 (RING-type domain-containing protein); A0A136JCK6 (Peptidase S8/S53 domain-containing protein); A0A136JFZ9 (Putative alkaline protease 1); A0A136JJE2 (Peptidase S8/S53 domain-containing protein)
Peptidase inhibitor I9, and Fn3-like domain: A0A136IQN7 (Subtilase); A0A136IY07 (RING-type domain-containing protein); A0A136J7Z0 (RING-type domain-containing protein); A0A136JCK6 (Peptidase S8/S53 domain-containing protein); A0A136JJE2 (Peptidase S8/S53 domain-containing protein)
Phospholipase A2, histidine active site, and Peptidase inhibitor I9: A0A136IPD9 (Uncharacterized protein); A0A136IQR0 (Uncharacterized protein); A0A136J270 (Peptidase S8/S53 domain-containing protein); A0A136J3J5 (SUZ domain-containing protein); A0A136J4A8 (Peptidase S8/S53 domain-containing protein); A0A136JA02 (Tetraspanin); A0A136JAJ0 (Serine protease); A0A136JBE9 (Uncharacterized protein); A0A136JGI4 (Subtilisin-like serine protease); A0A136JGJ8 (Uncharacterized protein)
Phospholipase A2 domain superfamily, and SUZ domain: A0A136IPD9 (Uncharacterized protein); A0A136IQR0 (Uncharacterized protein); A0A136J270 (Peptidase S8/S53 domain-containing protein); A0A136J3J5 (SUZ domain-containing protein); A0A136JA02 (Tetraspanin)
Mixed, incl. Phosphoesterase, and Isochorismatase activity: A0A136IQ04 (Uncharacterized protein); A0A136J8F2 (Alkaline phosphatase H); A0A136J8P2 (Acid phosphatase); A0A136JB23 (Histidine phosphatase superfamily); A0A136JC33 (Hydroxyethylthiazole kinase family-domain-containing protein); A0A136JC40 (Isochorismatase)
Aspartic-type peptidase activity, and Serine carboxypeptidase: A0A136IKQ1 (Zn(2)-C6 fungal-type domain-containing protein); A0A136IKS8 (Pept_C1 domain-containing protein); A0A136IL30 (Peptidase A1 domain-containing protein); A0A136ILE7 (Carboxypeptidase); A0A136IN81 (Putative carboxypeptidase S1); A0A136INL2 (NmrA domain-containing protein); A0A136INV7 (Alpha/Beta hydrolase protein); A0A136IQN2 (Carboxypeptidase); A0A136IRS2 (Aspartic peptidase domain-containing protein); A0A136IS51 (Alpha/Beta hydrolase protein); A0A136ITI1 (Aspartic peptidase domain-containing protein); A0A136IVC7 (Aspartic peptidase domain-containing protein); A0A136IX30 (Aspartic peptidase domain-containing protein); A0A136J0L6 (Aspartic peptidase domain-containing protein); A0A136J2Q7 (Alpha/Beta hydrolase protein); A0A136J3T7 (Aspartic peptidase domain-containing protein); A0A136J4G8 (SAM-dependent RNA methyltransferase); A0A136J9H9 (Uncharacterized protein); A0A136JA72 (Aspartic peptidase domain-containing protein); A0A136JC75 (Aspartic-type endopeptidase); A0A136JCU9 (Aspartic peptidase domain-containing protein); A0A136JD92 (Carboxypeptidase); A0A136JDA6 (Aspartic peptidase domain-containing protein); A0A136JHE7 (Uncharacterized protein); A0A136JJ74 (Aspartic peptidase domain-containing protein); A0A136JJL1 (Carboxypeptidase); A0A136JJZ0 (Carboxypeptidase)
Serine carboxypeptidase, and Aspartic peptidase A1 family: A0A136IKQ1 (Zn(2)-C6 fungal-type domain-containing protein); A0A136IKS8 (Pept_C1 domain-containing protein); A0A136ILE7 (Carboxypeptidase); A0A136IN81 (Putative carboxypeptidase S1); A0A136INL2 (NmrA domain-containing protein); A0A136INV7 (Alpha/Beta hydrolase protein); A0A136IQN2 (Carboxypeptidase); A0A136IRS2 (Aspartic peptidase domain-containing protein); A0A136IS51 (Alpha/Beta hydrolase protein); A0A136IVC7 (Aspartic peptidase domain-containing protein); A0A136IX30 (Aspartic peptidase domain-containing protein); A0A136J0L6 (Aspartic peptidase domain-containing protein); A0A136J2Q7 (Alpha/Beta hydrolase protein); A0A136JA72 (Aspartic peptidase domain-containing protein); A0A136JC75 (Aspartic-type endopeptidase); A0A136JDA6 (Aspartic peptidase domain-containing protein); A0A136JHE7 (Uncharacterized protein); A0A136JJ74 (Aspartic peptidase domain-containing protein); A0A136JJL1 (Carboxypeptidase); A0A136JJZ0 (Carboxypeptidase)
Xylanase inhibitor N-terminal, and Serine carboxypeptidase: A0A136IKS8 (Pept_C1 domain-containing protein); A0A136IQN2 (Carboxypeptidase); A0A136IRS2 (Aspartic peptidase domain-containing protein); A0A136IS51 (Alpha/Beta hydrolase protein); A0A136IVC7 (Aspartic peptidase domain-containing protein); A0A136J0L6 (Aspartic peptidase domain-containing protein); A0A136J2Q7 (Alpha/Beta hydrolase protein); A0A136JA72 (Aspartic peptidase domain-containing protein); A0A136JC75 (Aspartic-type endopeptidase); A0A136JDA6 (Aspartic peptidase domain-containing protein); A0A136JHE7 (Uncharacterized protein); A0A136JJZ0 (Carboxypeptidase)
Secreted aspartic endopeptidase, and Serine-type carboxypeptidase activity: A0A136IKS8 (Pept_C1 domain-containing protein); A0A136IRS2 (Aspartic peptidase domain-containing protein); A0A136J2Q7 (Alpha/Beta hydrolase protein); A0A136JA72 (Aspartic peptidase domain-containing protein); A0A136JC75 (Aspartic-type endopeptidase); A0A136JJZ0 (Carboxypeptidase)
Mixed, incl. Dsc E3 ubiquitin ligase complex, and Sterol-sensing domain: A0A136ILP3 (Peptidase S8/S53 domain-containing protein); A0A136IP76 (DUF2407 C-terminal domain-domain-containing protein); A0A136IPL5 (Uncharacterized protein); A0A136IQ17 (RlpA-like double-psi beta-barrel-protein domain-containing protein-con); A0A136IQE7 (Peptidase S8/S53 domain-containing protein); A0A136IVS1 (P-loop containing nucleoside triphosphate hydrolase protein); A0A136J0I2 (Rhomboid family protein); A0A136J480 (BHLH domain-containing protein); A0A136J6Y8 (Transmembrane E3 ubiquitin-protein ligase); A0A136J735 (Uncharacterized protein); A0A136J7B4 (Sterol-sensing domain of SREBP cleavage-activation-domain-containing p); A0A136J7E5 (Uncharacterized protein); A0A136J9Q1 (Signal peptide peptidase-domain-containing protein); A0A136JEJ2 (DUF1746 domain-containing protein); A0A136JHW0 (BHLH domain-containing protein); A0A136JIX2 (Sterol-sensing domain of SREBP cleavage-activation-domain-containing p); A0A136JJW4 (Insulin-induced protein-domain-containing protein)
